AGORA2 Ruminococcaceae bacterium D16: Glutamate metabolism
Organism: Ruminococcaceae bacterium D16
9 reactions and 12 genes.

- 2-Oxoglutarate + D-alanine <=> D-Glutamate + Pyruvate in the cytosol. D-alanine transaminase (EC 2.6.1.21), encoded by 552398.3.peg.2134.
- D-Glutamate <=> L-glutamate in the cytosol. glutamate racemase (EC 5.1.1.3), encoded by 552398.3.1384.peg.
- ATP + L-glutamate + Ammonium => ADP + L-glutamine + proton + hydrogenphosphate in the cytosol. Glutamine Synthetase (EC 6.3.1.2), encoded by 552398.3.1966_19.peg or 552398.3.469_18.peg or 552398.3.471_19.peg.
- L-glutamine + Water => L-glutamate + Ammonium in the cytosol. glutaminase (EC 1.4.1.13, 1.4.7.1, 3.5.1.2, 3.5.1.38, 4.3.3.6, 6.3.4.2, 6.3.5.2, 6.3.5.4, 6.3.5.5), encoded by 552398.3.1667.peg or 552398.3.2332.peg or 552398.3.2633.peg.
- L-glutamate + Water + Nicotinamide adenine dinucleotide => 2-Oxoglutarate + proton + Nicotinamide adenine dinucleotide - reduced + Ammonium in the cytosol. glutamate dehydrogenase (NAD) (EC 1.4.1.4), no gene assigned.
- L-glutamate + Water + Nicotinamide adenine dinucleotide phosphate <=> 2-Oxoglutarate + proton + Nicotinamide adenine dinucleotide phosphate - reduced + Ammonium in the cytosol. glutamate dehydrogenase (NADP) (EC 1.4.1.4), encoded by 552398.3.1413_8.peg or 552398.3.1509_8.peg.
- 2 L-glutamate + Nicotinamide adenine dinucleotide phosphate <=> 2-Oxoglutarate + L-glutamine + proton + Nicotinamide adenine dinucleotide phosphate - reduced in the cytosol. L-Glutamate:NADP+ oxidoreductase (transaminating) (EC 1.4.1.13), encoded by 552398.3.peg.1147.
- 2-Oxoglutarate + L-glutamine + proton + Nicotinamide adenine dinucleotide - reduced => 2 L-glutamate + Nicotinamide adenine dinucleotide in the cytosol. glutamate synthase (NADH2) (EC 1.4.1.13), encoded by 552398.3.1147_2.peg.
- 2-Oxoglutarate + L-glutamine + proton + Nicotinamide adenine dinucleotide phosphate - reduced => 2 L-glutamate + Nicotinamide adenine dinucleotide phosphate in the cytosol. glutamate synthase (NADPH) (EC 1.4.1.13), encoded by 552398.3.peg.1147.

Genes: 552398.3.peg.2134, 552398.3.1966_19.peg, 552398.3.469_18.peg, 552398.3.471_19.peg, 552398.3.1413_8.peg, 552398.3.1509_8.peg, 552398.3.1667.peg, 552398.3.2332.peg, 552398.3.2633.peg, 552398.3.peg.1147, 552398.3.1384.peg, 552398.3.1147_2.peg